Penicillin and cephalosporin biosynthesis - Streptomyces spinosirectus
KEGG pathway sspn00311
Organism: Streptomyces spinosirectus (Prokaryotes > Bacteria > Actinomycetota > Streptomyces)
Derived from the reference map by orthology, which does not show that the pathway is active here.
Class: Metabolism > Biosynthesis of other secondary metabolites

Penicillins (Penams) and cephalosporins (cephems) are beta-lactam antibiotics containing 6-aminopenicillanate (6-APA) and 7-aminocephalosporanate (7-ACA) nuclei, respectively. 6-APA and 7-ACA are key intermediates for a variety of semisynthetic penicillin and cephalosporin derivatives. Penicillins are produced only by fungi, while cephalosporins (including cephamycins) are produced by fungi and bacteria. Both antibiotics are synthesized from L-2-aminoadipate, L-cysteine and L-valine through a common pathway. It starts with the condensation of these three amino acids by the non-ribosomal peptide synthetase to form the tripeptide delta-(L-2-aminoadipyl)-L-cysteinyl-D-valine (ACV). The linear ACV tripeptide is then converted to bicyclic isopenicillin N by isopenicillin N synthase, in which the beta-lactam ring is formed. Isopenicillin N is the branch point of penicillin and cephalosporin pathways.

Reactions
- Cephalosporin C => Deacetylcephalosporin C. Cephalosporin C + H2O <=> Deacetylcephalosporin C + Acetate (R03062, EC 3.1.1.41). Catalysed by cephalosporin-C deacetylase: LXH13_01575, LXH13_03170.
- Penicillin => 6-Aminopenicillanate. Penicillin + H2O <=> Carboxylate + 6-Aminopenicillanate (R02170, EC 3.5.1.11). Catalysed by penicillin G amidase: LXH13_23755.
- Penicillin => Penicilloic acid. Penicillin + H2O <=> Penicilloic acid (R06363, EC 3.5.2.6). Catalysed by beta-lactamase class A: bla (LXH13_13600).
